L-serine biosynthesis in Neptunomonas marina

Class: Amino-acid biosynthesis. Proteins placed by automatic annotation (unreviewed entries).

Sub-pathway: L-serine from 3-phospho-D-glycerate
Step 1 of 3: phosphoglycerate dehydrogenase (EC 1.1.1.95); 2-oxoglutarate reductase (EC 1.1.1.399). Genes: EOE65_05740 (A0A437QA93)
  (2R)-3-phosphoglycerate + NAD(+) = 3-phosphooxypyruvate + NADH + H(+) [RHEA:12641]
  (R)-2-hydroxyglutarate + NAD(+) = 2-oxoglutarate + NADH + H(+) [RHEA:49612]
Step 2 of 3: phosphoserine transaminase (EC 2.6.1.52). Genes: serC (EOE65_12375, A0A437Q7E7)
  O-phospho-L-serine + 2-oxoglutarate = 3-phosphooxypyruvate + L-glutamate [RHEA:14329]
  4-(phosphooxy)-L-threonine + 2-oxoglutarate = (R)-3-hydroxy-2-oxo-4-phosphooxybutanoate + L-glutamate [RHEA:16573]
Step 3 of 3: phosphoserine phosphatase (EC 3.1.3.3). Genes: serB (EOE65_12935, A0A437Q634)
  O-phospho-L-serine + H2O = L-serine + phosphate [RHEA:21208]
  O-phospho-D-serine + H2O = D-serine + phosphate [RHEA:24873]
